# beta-Lactam resistance - Rhodoferax aquaticus
KEGG pathway rhg01501
Organism: Rhodoferax aquaticus (Prokaryotes > Bacteria > Betaproteobacteria > Rhodoferax)
The steps and any description are KEGG's general ones. This genome's genes are matched to them by orthology.
Class: Human Diseases > Drug resistance: antimicrobial

Interactions and regulation (reference wiring, genes placed by orthology):
  Key: -> activation, -| inhibition, => induced expression, =| repressed expression, --- binding, -+- dissociation, ..> indirect effect, -/- lost interaction, ... state change.
  beta-Lactam antibiotics -| EXZ61_14485 [mrcA]/EXZ61_17360 [mrcA]; mrdA; EXZ61_04630 [ftsI]; the complex of EXZ61_06740 [acrB]/EXZ61_12200 [acrB]/EXZ61_14495 [acrB] + EXZ61_06745 [acrA]/EXZ61_14500 [acrA] + EXZ61_00310 [tolC] group (EXZ61_00310 [tolC], EXZ61_06725 [tolC], EXZ61_11785 [oprM], EXZ61_19060 [oprM])
  beta-Lactam antibiotics -> EXZ61_20765 [ampG]; oppB group (oppB, oppF, EXZ61_03905 [oppA], EXZ61_03895 [oppC], EXZ61_03890 [oppD]) (indirect effect)
  oppB group -> nagZ (indirect effect)
  EXZ61_20765 [ampG] -> nagZ (indirect effect)

Genes:
  EXZ61_20765: permease [K08218]
  nagZ (EXZ61_15230): beta-N-acetylhexosaminidase [K01207; EC 3.2.1.52]
  EXZ61_03905: peptide ABC transporter substrate-binding protein [K15580]
  oppB (EXZ61_03900): oligopeptide ABC transporter permease OppB [K15581]
  EXZ61_03895: ABC transporter permease subunit [K15582]
  EXZ61_03890: ATP-binding cassette domain-containing protein [K15583]
  oppF (EXZ61_03885): oligopeptide ABC transporter ATP-binding protein OppF [K10823]
  EXZ61_06745: efflux RND transporter periplasmic adaptor subunit [K03585]
  EXZ61_14500: efflux RND transporter periplasmic adaptor subunit [K03585]
  EXZ61_06740: efflux RND transporter permease subunit [K18138]
  EXZ61_12200: efflux RND transporter permease subunit [K18138]
  EXZ61_14495: efflux RND transporter permease subunit [K18138]
  EXZ61_11785: efflux transporter outer membrane subunit [K18139]
  EXZ61_19060: efflux transporter outer membrane subunit [K18139]
  EXZ61_00310: TolC family protein [K12340]
  EXZ61_06725: channel protein TolC [K12340]
  EXZ61_14485: PBP1A family penicillin-binding protein [K05366; EC 2.4.99.28, 3.4.16.4]
  EXZ61_17360: PBP1A family penicillin-binding protein [K05366; EC 2.4.99.28, 3.4.16.4]
  mrdA (EXZ61_20700): penicillin-binding protein 2 [K05515; EC 3.4.16.4]
  EXZ61_04630: penicillin-binding protein 2 [K03587; EC 3.4.16.4]
